A KEGG organism pathway
Organism: Alkalihalobacillus sp. LMS39 (Prokaryotes > Bacteria > Bacilli > Alkalihalobacillus)
Genes are placed on KEGG's reference pathway by orthology. The organism may not use every step.

[Reaction sequence 1]
1) Acetyl-CoA + Oxaloacetate <=> Citrate. Citrate + CoA <=> Acetyl-CoA + H2O + Oxaloacetate (R00351, EC 2.3.3.1, 2.3.3.5). Catalysed by citrate synthase: MM271_11325; 2-methylcitrate synthase: citZ (MM271_19845).
2) Citrate <=> Isocitrate. Citrate <=> cis-Aconitate + H2O (R01325, EC 4.2.1.3). Catalysed by aconitate hydratase A / 2-methylisocitrate dehydratase: acnA (MM271_15600). Then: Isocitrate <=> cis-Aconitate + H2O (R01900, EC 4.2.1.3). Catalysed by aconitate hydratase A / 2-methylisocitrate dehydratase: acnA. Alternatively: Citrate <=> Isocitrate (R01324, EC 4.2.1.3). Catalysed by aconitate hydratase A / 2-methylisocitrate dehydratase: acnA.
3) Isocitrate => 2-Oxoglutarate. Isocitrate + NADP+ <=> Oxalosuccinate + NADPH + H+ (R01899, EC 1.1.1.42). Catalysed by isocitrate dehydrogenase: MM271_09530, icd (MM271_19840). Then: Oxalosuccinate <=> 2-Oxoglutarate + CO2 (R00268, EC 1.1.1.42). Catalysed by isocitrate dehydrogenase: MM271_09530, icd. Alternatively: Isocitrate + NADP+ <=> 2-Oxoglutarate + CO2 + NADPH + H+ (R00267, EC 1.1.1.42). Catalysed by isocitrate dehydrogenase: MM271_09530, icd.
4) 2-Oxoglutarate + Enzyme N6-(lipoyl)lysine => [Dihydrolipoyllysine-residue succinyltransferase] S-succinyldihydrolipoyllysine. 2-Oxoglutarate + Thiamin diphosphate <=> 3-Carboxy-1-hydroxypropyl-ThPP + CO2 (R00621, EC 1.2.4.2). Catalysed by 2-oxoglutarate dehydrogenase E1 component: MM271_15255. Then: 3-Carboxy-1-hydroxypropyl-ThPP + Enzyme N6-(lipoyl)lysine <=> [Dihydrolipoyllysine-residue succinyltransferase] S-succinyldihydrolipoyllysine + Thiamin diphosphate (R03316, EC 1.2.4.2). Catalysed by 2-oxoglutarate dehydrogenase E1 component: MM271_15255. Alternatively: 2-Oxoglutarate + Enzyme N6-(lipoyl)lysine <=> [Dihydrolipoyllysine-residue succinyltransferase] S-succinyldihydrolipoyllysine + CO2 (R01700, EC 1.2.4.2). Catalysed by 2-oxoglutarate dehydrogenase E1 component: MM271_15255.
5) [Dihydrolipoyllysine-residue succinyltransferase] S-succinyldihydrolipoyllysine <=> Succinyl-CoA + Enzyme N6-(dihydrolipoyl)lysine. Succinyl-CoA + Enzyme N6-(dihydrolipoyl)lysine <=> CoA + [Dihydrolipoyllysine-residue succinyltransferase] S-succinyldihydrolipoyllysine (R02570, EC 2.3.1.61). Catalysed by 2-oxoglutarate dehydrogenase E2 component (dihydrolipoamide succinyltransferase): odhB (MM271_15250).
6) Enzyme N6-(dihydrolipoyl)lysine <=> Enzyme N6-(lipoyl)lysine. Enzyme N6-(dihydrolipoyl)lysine + NAD+ <=> Enzyme N6-(lipoyl)lysine + NADH + H+ (R07618, EC 1.8.1.4). Catalysed by dihydrolipoyl dehydrogenase: lpdA (MM271_04430), lpdA (MM271_10275), lpdA (MM271_17505).
Alternative to steps 4-5: 2-Oxoglutarate <=> Succinyl-CoA. 2 Reduced ferredoxin + Succinyl-CoA + CO2 + 2 H+ <=> 2 Oxidized ferredoxin + 2-Oxoglutarate + CoA (R01197, EC 1.2.7.11, 1.2.7.3). Catalysed by 2-oxoglutarate/2-oxoacid ferredoxin oxidoreductase subunit beta: MM271_16260.
7) Succinyl-CoA <=> Succinate. ATP + Succinate + CoA <=> ADP + Orthophosphate + Succinyl-CoA (R00405, EC 6.2.1.5). Catalysed by succinyl-CoA synthetase alpha subunit: sucD (MM271_16720); succinyl-CoA synthetase beta subunit: sucC (MM271_16725).
8) Succinate <=> Fumarate. Quinone + Succinate <=> Hydroquinone + Fumarate (R02164, EC 1.3.5.1). Catalysed by succinate dehydrogenase flavoprotein subunit: sdhA (MM271_19580); succinate dehydrogenase iron-sulfur subunit: sdhB (MM271_19575); succinate dehydrogenase cytochrome b subunit: MM271_19585.
9) Fumarate <=> (S)-Malate. (S)-Malate <=> Fumarate + H2O (R01082, EC 4.2.1.2). Catalysed by fumarate hydratase, class I: MM271_03300; fumarate hydratase, class II: fumC (MM271_18175).
10) (S)-Malate => Oxaloacetate. (S)-Malate + NAD+ <=> Oxaloacetate + NADH + H+ (R00342, EC 1.1.1.37). Catalysed by malate dehydrogenase: mdh (MM271_19835). Alternatively: (S)-Malate + Quinone <=> Oxaloacetate + Hydroquinone (R00361, EC 1.1.5.4). Catalysed by malate dehydrogenase (quinone): MM271_23335.

[Reaction sequence 2]
1) Pyruvate + Thiamin diphosphate => 2-(alpha-Hydroxyethyl)thiamine diphosphate. Pyruvate + Thiamin diphosphate <=> 2-(alpha-Hydroxyethyl)thiamine diphosphate + CO2 (R00014, EC 1.2.4.1). Catalysed by pyruvate dehydrogenase E1 component subunit alpha: pdhA (MM271_04415), pdhA (MM271_17520); pyruvate dehydrogenase E1 component subunit beta: MM271_17515.
2) 2-(alpha-Hydroxyethyl)thiamine diphosphate + Enzyme N6-(lipoyl)lysine <=> [Dihydrolipoyllysine-residue acetyltransferase] S-acetyldihydrolipoyllysine + Thiamin diphosphate (R03270, EC 1.2.4.1). Catalysed by pyruvate dehydrogenase E1 component subunit alpha: pdhA; pyruvate dehydrogenase E1 component subunit beta: MM271_17515.
3) [Dihydrolipoyllysine-residue acetyltransferase] S-acetyldihydrolipoyllysine <=> Acetyl-CoA + Enzyme N6-(dihydrolipoyl)lysine. Acetyl-CoA + Enzyme N6-(dihydrolipoyl)lysine <=> CoA + [Dihydrolipoyllysine-residue acetyltransferase] S-acetyldihydrolipoyllysine (R02569, EC 2.3.1.12). Catalysed by pyruvate dehydrogenase E2 component (dihydrolipoyllysine-residue acetyltransferase): MM271_04425, MM271_17510.
Alternative to steps 1-3: Pyruvate => Acetyl-CoA. Pyruvate + CoA + NAD+ <=> Acetyl-CoA + CO2 + NADH + H+ (R00209, EC 1.2.1.104). Catalysed by pyruvate dehydrogenase E1 component subunit alpha: pdhA; pyruvate dehydrogenase E1 component subunit beta: MM271_17515; dihydrolipoyl dehydrogenase: lpdA; pyruvate dehydrogenase E2 component (dihydrolipoyllysine-residue acetyltransferase): MM271_04425, MM271_17510. Alternatively: 2 Reduced ferredoxin + Acetyl-CoA + CO2 + 2 H+ <=> 2 Oxidized ferredoxin + Pyruvate + CoA (R01196, EC 1.2.7.1, 1.2.7.11). Catalysed by pyruvate ferredoxin oxidoreductase alpha subunit: MM271_02670; pyruvate ferredoxin oxidoreductase gamma subunit: MM271_02675; 2-oxoglutarate/2-oxoacid ferredoxin oxidoreductase subunit beta: MM271_16260.
4) Enzyme N6-(dihydrolipoyl)lysine <=> Enzyme N6-(lipoyl)lysine. Reaction R07618 (lpdA), as in step 6 of reaction sequence 1.

[Further reactions]
Oxaloacetate => Phosphoenolpyruvate. ATP + Oxaloacetate <=> ADP + Phosphoenolpyruvate + CO2 (R00341, EC 4.1.1.49). Catalysed by phosphoenolpyruvate carboxykinase (ATP): pckA (MM271_20465).
Pyruvate => Oxaloacetate. ATP + Pyruvate + HCO3- <=> ADP + Orthophosphate + Oxaloacetate (R00344, EC 6.4.1.1). Catalysed by pyruvate carboxylase: pyc (MM271_17385).

[Compounds on the reference map, across all species]
Pyruvate; Acetyl-CoA; 2-Oxoglutarate; Oxaloacetate; Succinate; Thiamin diphosphate; Phosphoenolpyruvate; Succinyl-CoA; Fumarate; (S)-Malate; Citrate; Isocitrate; cis-Aconitate; 2-(alpha-Hydroxyethyl)thiamine diphosphate; Oxalosuccinate; 3-Carboxy-1-hydroxypropyl-ThPP; Enzyme N6-(lipoyl)lysine; Enzyme N6-(dihydrolipoyl)lysine; [Dihydrolipoyllysine-residue succinyltransferase] S-succinyldihydrolipoyllysine; [Dihydrolipoyllysine-residue acetyltransferase] S-acetyldihydrolipoyllysine

This pathway is Citrate cycle (TCA cycle) - Alkalihalobacillus sp. LMS39.
KEGG pathway alkl00020
Class: Metabolism > Carbohydrate metabolism

The citrate cycle (TCA cycle, Krebs cycle) is an important aerobic pathway for the final steps of the oxidation of carbohydrates and fatty acids. The cycle starts with acetyl-CoA, the activated form of acetate, derived from glycolysis and pyruvate oxidation for carbohydrates and from beta oxidation of fatty acids. The two-carbon acetyl group in acetyl-CoA is transferred to the four-carbon compound of oxaloacetate to form the six-carbon compound of citrate. In a series of reactions two carbons in citrate are oxidized to CO2 and the reaction pathway supplies NADH for use in the oxidative phosphorylation and other metabolic processes. The pathway also supplies important precursor metabolites including 2-oxoglutarate. At the end of the cycle the remaining four-carbon part is transformed back to oxaloacetate. According to the genome sequence data, many organisms seem to lack genes for the full cycle, but contain genes for specific segments.

[Modules complete in this genome]
Citrate cycle, first carbon oxidation, oxaloacetate => 2-oxoglutarate (M00010)
Citrate cycle, second carbon oxidation, 2-oxoglutarate => oxaloacetate (M00011)
Gluconeogenesis, oxaloacetate => fructose-6P (M00003)
Citrate cycle (TCA cycle, Krebs cycle) (M00009)
Pyruvate oxidation, pyruvate => acetyl-CoA (M00307)

[Related pathways]
Glycolysis / Gluconeogenesis; Ascorbate and aldarate metabolism; Fatty acid biosynthesis; Fatty acid degradation; Oxidative phosphorylation; Arginine biosynthesis; Alanine, aspartate and glutamate metabolism; Valine, leucine and isoleucine degradation; Tyrosine metabolism; D-Amino acid metabolism; Glyoxylate and dicarboxylate metabolism
